Organism: Botrimarina hoheduenensis. Proteins placed by automatic annotation (unreviewed entries).

Sub-pathway: AMP from ADP
Step 1 of 1: adenylate kinase (EC 2.7.4.3). Genes: adk (Pla111_16770, A0A5C5W996)
  AMP + ATP = 2 ADP [RHEA:12973]

Pathway: AMP biosynthesis via salvage pathway (purine metabolism) in Botrimarina hoheduenensis.
